Oxidative Phosphorylation in Lactobacillus mellis Hon2
Subsystem of EMBL GEMs Lactobacillus mellis Hon2, a genome-scale metabolic model of Lactobacillus mellis Hon2. It holds 5 reactions and 3 genes.
The model file names no subsystems; reactions are grouped by the subsystem or pathway that their identifiers have in BiGG, VMH, KEGG or MetaCyc, so a group may be only a fragment of its pathway.

1. Calcium transport via ABC system (CA2abc), EC 3.6.3.8
   ATP [cytosol] + H2O [cytosol] + Calcium [extracellular space] => ADP [cytosol] + Calcium [cytosol] + H+ [cytosol] + Phosphate [cytosol]

2. Cytochrome oxidase bo3 (ubiquinol-8: 4 protons) (periplasm) (CYTBO3_4pp)
   4 H+ [cytosol] + 0.5 O2 [cytosol] + Ubiquinol-8 [cytosol] => H2O [cytosol] + Ubiquinone-8 [cytosol] + 4 H+ [periplasm]

3. NADH dehydrogenase (demethylmenaquinone-8 & 2.8 protons) (NADH8), EC 1.6.5.3
   2-Demethylmenaquinone 8 [cytosol] + 3.8 H+ [cytosol] + NADH [cytosol] => 2-Demethylmenaquinol 8 [cytosol] + NAD+ [cytosol] + 2.8 H+ [extracellular space]

4. Pyruvate oxidase (POX)
   H2O + Pyruvate + Ubiquinone-8 => Acetate + CO2 + Ubiquinol-8  (cytosol)
   Genes: WP_045922098.1

5. Thioredoxin reductase (NADPH) (TRDR), EC 1.8.1.9
   H+ + NADPH + Oxidized thioredoxin => NADP+ + Reduced thioredoxin  (cytosol)
   Genes: WP_045922368.1 or WP_045923018.1